# Pantothenate and CoA biosynthesis - Segniliparus rotundus
KEGG pathway srt00770
Organism: Segniliparus rotundus (Prokaryotes > Bacteria > Actinomycetota > Segniliparus)
Derived from the reference map by orthology, which does not show that the pathway is active here.
Class: Metabolism > Metabolism of cofactors and vitamins

Coenzyme A biosynthesis, pantothenate => CoA (module M00120, complete in this genome):
1) Pantothenate => D-4'-Phosphopantothenate. ATP + Pantothenate <=> ADP + D-4'-Phosphopantothenate (R03018, EC 2.7.1.33). Catalysed by type I pantothenate kinase: Srot_2594; type III pantothenate kinase: Srot_0429.
2) D-4'-Phosphopantothenate => (R)-4'-Phosphopantothenoyl-L-cysteine. CTP + D-4'-Phosphopantothenate + L-Cysteine <=> CMP + Diphosphate + (R)-4'-Phosphopantothenoyl-L-cysteine (R04231, EC 6.3.2.5). Catalysed by phosphopantothenoylcysteine decarboxylase / phosphopantothenate---cysteine ligase: Srot_2294.
3) (R)-4'-Phosphopantothenoyl-L-cysteine => Pantetheine 4'-phosphate. (R)-4'-Phosphopantothenoyl-L-cysteine <=> Pantetheine 4'-phosphate + CO2 (R03269, EC 4.1.1.36). Catalysed by phosphopantothenoylcysteine decarboxylase / phosphopantothenate---cysteine ligase: Srot_2294.
4) Pantetheine 4'-phosphate <=> Dephospho-CoA. ATP + Pantetheine 4'-phosphate <=> Diphosphate + Dephospho-CoA (R03035, EC 2.7.7.3). Catalysed by pantetheine-phosphate adenylyltransferase: Srot_2784.
5) Dephospho-CoA => CoA. ATP + Dephospho-CoA <=> ADP + CoA (R00130, EC 2.7.1.24). Catalysed by dephospho-CoA kinase: Srot_0663.

Pantothenate biosynthesis, valine/L-aspartate => pantothenate (module M00119, partly present):
1) L-Valine <=> 3-Methyl-2-oxobutanoic acid. L-Valine + 2-Oxoglutarate <=> 3-Methyl-2-oxobutanoic acid + L-Glutamate (R01214, EC 2.6.1.42). Catalysed by branched-chain amino acid aminotransferase: Srot_1051.
2) 3-Methyl-2-oxobutanoic acid => 2-Dehydropantoate. 5,10-Methylenetetrahydrofolate + 3-Methyl-2-oxobutanoic acid + H2O <=> Tetrahydrofolate + 2-Dehydropantoate (R01226, EC 2.1.2.11). Catalysed by 3-methyl-2-oxobutanoate hydroxymethyltransferase: Srot_0528.
3) 2-Dehydropantoate <=> (R)-Pantoate. Reaction R02472. No gene is listed for this step.
4) New starting compound: L-Aspartate => beta-Alanine. Reaction R00489. No gene is listed for this step.
5) (R)-Pantoate + beta-Alanine => Pantothenate. ATP + (R)-Pantoate + beta-Alanine <=> AMP + Diphosphate + Pantothenate (R02473, EC 6.3.2.1). Catalysed by pantoate--beta-alanine ligase: Srot_0428.

Further reactions:
* 3-Aminopropanal => beta-Alanine. 3-Aminopropanal + NAD+ + H2O <=> beta-Alanine + NADH + H+ (R00904, EC 1.2.1.3). Catalysed by aldehyde dehydrogenase (NAD+): Srot_1892.
* CoA + Apo-[acyl-carrier protein] => Acyl-carrier protein + Adenosine 3',5'-bisphosphate. CoA + Apo-[acyl-carrier protein] <=> Adenosine 3',5'-bisphosphate + Acyl-carrier protein (R01625, EC 2.7.8.7, 2.7.8.-). Catalysed by holo-[acyl-carrier protein] synthase: Srot_2539; enterobactin synthetase component D / holo-[acyl-carrier protein] synthase: Srot_1547; 4'-phosphopantetheinyl transferase: Srot_3015.
* Acyl-carrier protein => Pantetheine 4'-phosphate + Apo-[acyl-carrier protein]. Acyl-carrier protein + H2O <=> Pantetheine 4'-phosphate + Apo-[acyl-carrier protein] (R01623, EC 3.1.4.14). Catalysed by [acyl-carrier-protein] phosphodiesterase: Srot_1546.
* Pyruvate => (S)-2-Acetolactate. (S)-2-Acetolactate + CO2 <=> 2 Pyruvate (R00226, EC 2.2.1.6). Catalysed by acetolactate synthase I/II/III large subunit: Srot_2015; acetolactate synthase I/III small subunit: Srot_2014.
* (S)-2-Acetolactate => (R)-2,3-Dihydroxy-3-methylbutanoate. (R)-2,3-Dihydroxy-3-methylbutanoate + NADP+ <=> (S)-2-Acetolactate + NADPH + H+ (R04439, EC 1.1.1.86). Catalysed by ketol-acid reductoisomerase: Srot_2013.
* (R)-2,3-Dihydroxy-3-methylbutanoate => 3-Methyl-2-oxobutanoic acid. (R)-2,3-Dihydroxy-3-methylbutanoate <=> 3-Methyl-2-oxobutanoic acid + H2O (R04441, EC 4.2.1.9). Catalysed by dihydroxy-acid dehydratase: Srot_1142.
* 5,6-Dihydrouracil => 3-Ureidopropionate. 5,6-Dihydrouracil + H2O <=> 3-Ureidopropionate (R02269, EC 3.5.2.2). Catalysed by dihydropyrimidinase: Srot_1578.
* 3-Ureidopropionate => beta-Alanine. 3-Ureidopropionate + H2O <=> beta-Alanine + CO2 + Ammonia (R00905, EC 3.5.1.6). Catalysed by beta-ureidopropionase / N-carbamoyl-L-amino-acid hydrolase: Srot_2484, Srot_2913.
* Pantetheine => Pantetheine 4'-phosphate. ATP + Pantetheine <=> ADP + Pantetheine 4'-phosphate (R02971, EC 2.7.1.33). Catalysed by type I pantothenate kinase: Srot_2594; type III pantothenate kinase: Srot_0429.
* N-((R)-Pantothenoyl)-L-cysteine => (R)-4'-Phosphopantothenoyl-L-cysteine. ATP + N-((R)-Pantothenoyl)-L-cysteine <=> ADP + (R)-4'-Phosphopantothenoyl-L-cysteine (R04391, EC 2.7.1.33). Catalysed by type I pantothenate kinase: Srot_2594; type III pantothenate kinase: Srot_0429.

Other genes on the map:
* /: holo-[acyl-carrier protein] synthase [EC:6.3.2.14 2.7.8.7]

Modules complete in this genome:
* Valine/isoleucine biosynthesis, pyruvate => valine / 2-oxobutanoate => isoleucine (M00019)
* Coenzyme A biosynthesis, pantothenate => CoA (M00120)
